A KEGG organism pathway
Organism: Mesoterricola silvestris (Prokaryotes > Bacteria > Acidobacteriota > Mesoterricola)
Projected from a reference pathway through KEGG orthologs, so not all of it need apply to this organism.
Only part of this genome's gene assignments is listed here.

Reactions
- 1D-myo-Inositol 3-phosphate => myo-Inositol. 1D-myo-Inositol 3-phosphate + H2O <=> myo-Inositol + Orthophosphate (R01187, EC 3.1.3.25). Catalysed by myo-inositol-1(or 4)-monophosphatase: suhB (METEAL_30910).
- Inositol 1-phosphate => myo-Inositol. Inositol 1-phosphate + H2O <=> myo-Inositol + Orthophosphate (R01185, EC 3.1.3.25). Catalysed by myo-inositol-1(or 4)-monophosphatase: suhB.
- Glycerone phosphate => D-Glyceraldehyde 3-phosphate. D-Glyceraldehyde 3-phosphate <=> Glycerone phosphate (R01015, EC 5.3.1.1). Catalysed by triosephosphate isomerase (TIM): tpiA (METEAL_17660).
- myo-Inositol 4-phosphate => myo-Inositol. myo-Inositol 4-phosphate + H2O <=> myo-Inositol + Orthophosphate (R01186, EC 3.1.3.25). Catalysed by myo-inositol-1(or 4)-monophosphatase: suhB.

The pathway described above: Inositol phosphate metabolism - Mesoterricola silvestris
KEGG pathway msil00562
Class: Metabolism > Carbohydrate metabolism
